Ligand: F13A1
Organism: Ovis aries

Receptors in cell-cell communication lists:
ITGA4: listed by ConnectomeDB2025; inferred from the human pair; PMID 10816592
ITGA9: listed by ConnectomeDB2025; inferred from the human pair; PMID 10816592
ITGB1 (Integrin beta-1): listed by ConnectomeDB2025; inferred from the human pair; PMID 10816592